Organism: Tumebacillus flagellatus. Proteins placed by automatic annotation (unreviewed entries).

Sub-pathway: L-glutamate 5-semialdehyde from L-glutamate
Step 1 of 2: glutamate 5-kinase (EC 2.7.2.11). Genes: proB (EL26_04975, A0A074LTM1)
  L-glutamate + ATP = L-glutamyl 5-phosphate + ADP [RHEA:14877]
Step 2 of 2: glutamate-5-semialdehyde dehydrogenase (EC 1.2.1.41). Genes: proA (EL26_04980, A0A074LUZ6)
  L-glutamate 5-semialdehyde + phosphate + NADP(+) = L-glutamyl 5-phosphate + NADPH + H(+) [RHEA:19541]

Sub-pathway: L-glutamate 5-semialdehyde from L-ornithine
Step 1 of 1: ornithine aminotransferase (EC 2.6.1.13). Genes: rocD (EL26_13520, A0A074LSJ3)
  a 2-oxocarboxylate + L-ornithine = L-glutamate 5-semialdehyde + an L-alpha-amino acid [RHEA:13877]

Sub-pathway: L-proline from L-glutamate 5-semialdehyde
Step 1 of 1: pyrroline-5-carboxylate reductase (EC 1.5.1.2). Genes: proC (EL26_03660, A0A074LUN2)
  L-proline + NAD(+) = (S)-1-pyrroline-5-carboxylate + NADH + 2 H(+) [RHEA:14105]
  L-proline + NADP(+) = (S)-1-pyrroline-5-carboxylate + NADPH + 2 H(+) [RHEA:14109]
Step 1 of 1: pyrroline-5-carboxylate reductase (EC 1.5.1.2). Genes: proC (EL26_15375, A0A074LRJ7), proC (EL26_01540, A0A074LWK9)
  L-proline + NADP(+) = (S)-1-pyrroline-5-carboxylate + NADPH + 2 H(+) [RHEA:14109]
  L-proline + NAD(+) = (S)-1-pyrroline-5-carboxylate + NADH + 2 H(+) [RHEA:14105]

Pathway: L-proline biosynthesis (amino-acid biosynthesis) in Tumebacillus flagellatus.
